MapMan bin: Protein homeostasis > ubiquitin-proteasome system > membrane-associated protein degradation > lipid droplet-associated protein degradation (LDAD)
Species: Brassica rapa
Database: MapMan bin assignment (PLAZA 5.0)
Identifier: 19.2.4.4
Parent bin: Protein homeostasis > ubiquitin-proteasome system > membrane-associated protein degradation
Child terms with annotated genes: Protein homeostasis > ubiquitin-proteasome system > membrane-associated protein degradation > lipid droplet-associated protein degradation (LDAD) > substrate-to-CDC48 bridging factor (PUX10) (2)

Protein homeostasis > ubiquitin-proteasome system > membrane-associated protein degradation > lipid droplet-associated protein degradation (LDAD) > substrate-to-CDC48 bridging factor (PUX10) (2):
- BraA09t38409Z
- BraA03t12125Z
